A KEGG organism pathway
Organism: Bartonella heixiaziensis (Prokaryotes > Bacteria > Alphaproteobacteria > Bartonella)
The steps and any description are KEGG's general ones. This genome's genes are matched to them by orthology.
Only part of this genome's gene assignments is listed here.

Reactions:
(2S,4S)-4-Hydroxy-2,3,4,5-tetrahydrodipicolinate => 2,3,4,5-Tetrahydrodipicolinate. 2,3,4,5-Tetrahydrodipicolinate + NAD+ + H2O <=> (2S,4S)-4-Hydroxy-2,3,4,5-tetrahydrodipicolinate + NADH + H+ (R04198, EC 1.17.1.8). Catalysed by 4-hydroxy-tetrahydrodipicolinate reductase: dapB (ACRPOS_005900).
(2S,4S)-4-Hydroxy-2,3,4,5-tetrahydrodipicolinate => 2,3,4,5-Tetrahydrodipicolinate. 2,3,4,5-Tetrahydrodipicolinate + NADP+ + H2O <=> (2S,4S)-4-Hydroxy-2,3,4,5-tetrahydrodipicolinate + NADPH + H+ (R04199, EC 1.17.1.8). Catalysed by 4-hydroxy-tetrahydrodipicolinate reductase: dapB.
LL-2,6-Diaminoheptanedioate <=> meso-2,6-Diaminoheptanedioate (R02735, EC 5.1.1.7). Catalysed by diaminopimelate epimerase: dapF (ACRPOS_008515).
2,3,4,5-Tetrahydrodipicolinate => N-Succinyl-2-L-amino-6-oxoheptanedioate. Succinyl-CoA + 2,3,4,5-Tetrahydrodipicolinate + H2O <=> CoA + N-Succinyl-2-L-amino-6-oxoheptanedioate (R04365, EC 2.3.1.117). Catalysed by 2,3,4,5-tetrahydropyridine-2,6-dicarboxylate N-succinyltransferase: dapD (ACRPOS_008915).

This pathway is Lysine biosynthesis - Bartonella heixiaziensis.
KEGG pathway bhx00300
Class: Metabolism > Amino acid metabolism

Modules complete in this genome:
Lysine biosynthesis, succinyl-DAP pathway, aspartate => lysine (M00016)
